# RNA processing > organelle machinery > pre-mRNA splicing > mitochondrial RNA splicing > group-II intron splicing > maturase (MatR)

Organism: Punica granatum
Source: MapMan bin assignment (PLAZA 5.0)

Genes assigned to this bin (2):
- PGR028G0023
- PGR071G0003

Identifier: 16.11.4.2.1.1
Parent bin: RNA processing > organelle machinery > pre-mRNA splicing > mitochondrial RNA splicing > group-II intron splicing
